Organism: Roseivivax marinus. Proteins placed by automatic annotation (unreviewed entries).

Other members. Genes: lspA (ATO8_20574, W4HED3), lspA (ATO8_13407, W4HJC8), lspA (ATO8_08816, W4HMF3)

Pathway: lipoprotein biosynthesis (signal peptide cleavage) (protein modification) in Roseivivax marinus.
